A KEGG organism pathway
Organism: Thermosipho ferrireducens (Prokaryotes > Bacteria > Thermotogota > Thermosipho)
Projected from a reference pathway through KEGG orthologs, so not all of it need apply to this organism.

## Reaction sequence 1
1. Glycine + Lipoylprotein <=> [Protein]-S8-aminomethyldihydrolipoyllysine + CO2 (R03425, EC 1.4.4.2). Catalysed by glycine cleavage system P protein (glycine dehydrogenase) subunit 1: gcvPA (JYK00_04510); glycine cleavage system P protein (glycine dehydrogenase) subunit 2: gcvPB (JYK00_04505).
2. [Protein]-S8-aminomethyldihydrolipoyllysine + Tetrahydrofolate <=> Dihydrolipoylprotein + 5,10-Methylenetetrahydrofolate + Ammonia (R04125, EC 2.1.2.10). Catalysed by glycine cleavage system T protein (aminomethyltransferase): gcvT (JYK00_04515).
3. Dihydrolipoylprotein <=> Lipoylprotein. Dihydrolipoylprotein + NAD+ <=> Lipoylprotein + NADH + H+ (R03815, EC 1.8.1.4). Catalysed by dihydrolipoyl dehydrogenase: lpdA (JYK00_08515).
4. From the substrate of step 2: Glycine + Tetrahydrofolate => Ammonia + 5,10-Methylenetetrahydrofolate. Glycine + Tetrahydrofolate + NAD+ <=> 5,10-Methylenetetrahydrofolate + Ammonia + CO2 + NADH + H+ (R01221, EC 1.4.1.27). Catalysed by glycine cleavage system P protein (glycine dehydrogenase) subunit 1: gcvPA; glycine cleavage system P protein (glycine dehydrogenase) subunit 2: gcvPB; dihydrolipoyl dehydrogenase: lpdA; glycine cleavage system T protein (aminomethyltransferase): gcvT; glycine cleavage system H protein: gcvH (JYK00_07935).

## Further reactions
- Octanoyl-[acp] => [Glycine cleavage system H]-N6-octanoyl-L-lysine. Octanoyl-[acp] + Glycine cleavage system H <=> [Glycine cleavage system H]-N6-octanoyl-L-lysine + Acyl-carrier protein (R12428, EC 2.3.1.181). Catalysed by lipoyl(octanoyl) transferase: JYK00_05255.
- Enzyme N6-(dihydrolipoyl)lysine <=> Enzyme N6-(lipoyl)lysine. Enzyme N6-(dihydrolipoyl)lysine + NAD+ <=> Enzyme N6-(lipoyl)lysine + NADH + H+ (R07618, EC 1.8.1.4). Catalysed by dihydrolipoyl dehydrogenase: lpdA.
- [Glycine cleavage system H]-N6-octanoyl-L-lysine <=> Dihydrolipoylprotein (R12691). Catalysed by lipoyl synthase: JYK00_05995; lipoyl synthase: JYK00_07080.

This pathway is Lipoic acid metabolism - Thermosipho ferrireducens.
KEGG pathway tfe00785
Class: Metabolism > Metabolism of cofactors and vitamins

## Modules complete in this genome
- Glycine cleavage system (M00621)
- Pyruvate oxidation, pyruvate => acetyl-CoA (M00307)
